Acetyl-CoA biosynthesis in Caldicellulosiruptor owensensis OL

Class: Metabolic intermediate biosynthesis. Proteins placed by automatic annotation (unreviewed entries).

Sub-pathway: acetyl-CoA from acetate
Step 1 of 2: acetate kinase (EC 2.7.2.1). Genes: ackA (Calow_1272, E4Q212)
  acetate + ATP = acetyl phosphate + ADP [RHEA:11352]
